LPS O-antigen biosynthesis in Shewanella piezotolerans WP3

Class: Bacterial outer membrane biogenesis. Proteins placed by automatic annotation (unreviewed entries).

Member: dTDP-4-dehydrorhamnose reductase (EC 1.1.1.133). Genes: swp_1621 (B8CL75), swp_4596 (B8CUP4)
  dTDP-beta-L-rhamnose + NADP(+) = dTDP-4-dehydro-beta-L-rhamnose + NADPH + H(+) [RHEA:21796]
